Pathway: MicroRNAs in cancer - Suncus etruscus (white-toothed pygmy shrew)
KEGG pathway setr05206
Organism: Suncus etruscus (white-toothed pygmy shrew) (Eukaryotes > Animals > Mammals > Eulipotyphla)
Derived from the reference map by orthology, which does not show that the pathway is active here.
Class: Human Diseases > Cancer: overview

Genes:
* WNT3A (126015509): protein Wnt-3a [K00312]
* WNT3 (126018525): proto-oncogene Wnt-3 [K00312]
* HMOX1 (126006302): heme oxygenase 1 [K00510; EC 1.14.14.18]
* DNMT1 (126030161): DNA (cytosine-5)-methyltransferase 1 [K00558; EC 2.1.1.37]
* PIK3CD (126011501): phosphatidylinositol 4,5-bisphosphate 3-kinase catalytic subunit delta isoform [K00922; EC 2.7.1.153]
* PIK3CB (126012035): phosphatidylinositol 4,5-bisphosphate 3-kinase catalytic subunit beta isoform [K00922; EC 2.7.1.153]
* PIK3CA (126012036): phosphatidylinositol 4,5-bisphosphate 3-kinase catalytic subunit alpha isoform [K00922; EC 2.7.1.153]
* PTEN (125995101): phosphatidylinositol 3,4,5-trisphosphate 3-phosphatase and dual-specificity protein phosphatase PTEN [K01110; EC 3.1.3.16, 3.1.3.48, 3.1.3.67]
* PLCG1 (126017276): 1-phosphatidylinositol 4,5-bisphosphate phosphodiesterase gamma-1 isoform X1 [K01116; EC 3.1.4.11]
* PLAU (126031002): urokinase-type plasminogen activator [K01348; EC 3.4.21.73]
* MMP9 (126017313): matrix metalloproteinase-9 [K01403; EC 3.4.24.35]
* GLS (126008914): glutaminase kidney isoform, mitochondrial isoform X1 [K01425; EC 3.5.1.2]
* GLS2 (126022970): glutaminase liver isoform, mitochondrial isoform X1 [K01425; EC 3.5.1.2]
* APC (126012206): adenomatous polyposis coli protein isoform X1 [K02085]
* APC2 (126029610): adenomatous polyposis coli protein 2 isoform X1 [K02085]
* CDK6 (126024450): cyclin-dependent kinase 6 [K02091; EC 2.7.11.22]
* BCL2 (126020600): apoptosis regulator Bcl-2 [K02161]
* 126006887: caspase-3-like [K02187; EC 3.4.22.56]
* 126007206: caspase-3-like [K02187; EC 3.4.22.56]
* 126007207: caspase-3-like [K02187; EC 3.4.22.56]
* FZD3 (126005800): frizzled-3 [K02329]
* 125997350: myeloid leukemia cell differntiation protein MCL-1 [K02539]
* MCL1 (125997564): induced myeloid leukemia cell differentiation protein Mcl-1 [K02539]
* 126022169: myeloid leukemia cell differntiation protein MCL-1 [K02539]
* NFKB1 (126027544): nuclear factor NF-kappa-B p105 subunit [K02580]
* NOTCH1 (126009215): Notch 1 [K02599]
* PIK3R1 (126001552): LOW QUALITY PROTEIN: phosphatidylinositol 3-kinase regulatory subunit alpha [K02649]
* PIK3R3 (126011086): phosphatidylinositol 3-kinase regulatory subunit gamma isoform X1 [K02649]
* PIK3R2 (126030200): phosphatidylinositol 3-kinase regulatory subunit beta [K02649]
* PRKCA (126017297): protein kinase C alpha type [K02677; EC 2.7.11.13]
* HRAS (126019084): GTPase HRas [K02833]
* SOS2 (125999018): son of sevenless homolog 2 [K03099]
* SOS1 (126023864): son of sevenless homolog 1 isoform X1 [K03099]
* PDGFA (126030482): platelet-derived growth factor subunit A isoform X1 [K04359]
* EGFR (126013961): epidermal growth factor receptor [K04361; EC 2.7.10.1]
* PDGFRA (126032431): platelet-derived growth factor receptor alpha [K04363; EC 2.7.10.1]
* GRB2 (126003551): growth factor receptor-bound protein 2 [K04364]
* RAF1 (125998044): RAF proto-oncogene serine/threonine-protein kinase isoform X1 [K04366; EC 2.7.11.1]
* MAP2K1 (126021920): dual specificity mitogen-activated protein kinase kinase 1 [K04368; EC 2.7.12.2]
* MAP2K2 (126029670): dual specificity mitogen-activated protein kinase kinase 2 [K04369; EC 2.7.12.2]
* MAPK3 (126029893): mitogen-activated protein kinase 3 [K04371; EC 2.7.11.24]
* MAPK1 (126033704): mitogen-activated protein kinase 1 [K04371; EC 2.7.11.24]
* MYC (125997181): myc proto-oncogene protein [K04377]
* 126009635: stathmin 1 [K04381]
* 126010065: stathmin 1 [K04381]
* STMN1 (126011335): stathmin isoform X1 [K04381]
* CRK (126021156): LOW QUALITY PROTEIN: adapter molecule crk [K04438]
* CRKL (126033713): crk-like protein [K04438]
* RPS6KA5 (126003538): ribosomal protein S6 kinase alpha-5 [K04445; EC 2.7.11.1]
* TP53 (125998025): LOW QUALITY PROTEIN: cellular tumor antigen p53 [K04451]
* MAPK7 (126013663): mitogen-activated protein kinase 7 [K04464; EC 2.7.11.24]
* 125998781: LOW QUALITY PROTEIN: CREB-binding protein-like [K04498; EC 2.3.1.48]
* 125998783: LOW QUALITY PROTEIN: histone lysine acetyltransferase CREBBP-like [K04498; EC 2.3.1.48]
* CREBBP (126001218): CREB-binding protein [K04498; EC 2.3.1.48]
* EP300 (126006193): histone acetyltransferase p300 isoform X1 [K04498; EC 2.3.1.48]
* CCND1 (126019074): G1/S-specific cyclin-D1 [K04503]
* RHOA (126014129): LOW QUALITY PROTEIN: transforming protein RhoA [K04513]
* ROCK1 (126003668): rho-associated protein kinase 1 [K04514; EC 2.7.11.39]
* BMPR2 (126008897): bone morphogenetic protein receptor type-2 [K04671; EC 2.7.11.30]
* STAT3 (126020260): signal transducer and activator of transcription 3 [K04692]
* SOCS1 (126001285): suppressor of cytokine signaling 1 [K04694]
* PIM1 (125996465): serine/threonine-protein kinase pim-1 [K04702; EC 2.7.11.1]
* ATM (126016124): LOW QUALITY PROTEIN: serine-protein kinase ATM [K04728; EC 2.7.11.1]
* ERBB2 (126016368): receptor tyrosine-protein kinase erbB-2 [K05083; EC 2.7.10.1]
* ERBB3 (126022960): receptor tyrosine-protein kinase erbB-3 [K05084; EC 2.7.10.1]
* PDGFRB (126006402): platelet-derived growth factor receptor beta [K05089; EC 2.7.10.1]
* FGFR3 (126032236): fibroblast growth factor receptor 3 [K05094; EC 2.7.10.1]
* MET (126004843): hepatocyte growth factor receptor isoform X1 [K05099; EC 2.7.10.1]
* VEGFA (125996266): vascular endothelial growth factor A [K05448]
* EFNA5 (126001958): ephrin-A5 isoform X1 [K05462]
* EFNA4 (126020137): ephrin-A4 [K05462]
* EFNA3 (126020759): ephrin-A3 isoform X1 [K05462]
* EFNA1 (126020762): ephrin-A1 [K05462]
* EFNA2 (126029639): ephrin-A2 [K05462]
* ABCB1 (126013345): LOW QUALITY PROTEIN: ATP-dependent translocase ABCB1 [K05658; EC 7.6.2.2]
* ABCC1 (126030988): multidrug resistance-associated protein 1 [K05665; EC 7.6.2.3]
* PAK4 (126027603): serine/threonine-protein kinase PAK 4 [K05734; EC 2.7.11.1]
* 126001937: LOW QUALITY PROTEIN: radixin-like [K05762]
* RDX (126016130): radixin isoform X1 [K05762]
* PLCG2 (126027269): 1-phosphatidylinositol 4,5-bisphosphate phosphodiesterase gamma-2 [K05859; EC 3.1.4.11]
* CDC25B (126017365): M-phase inducer phosphatase 2 [K05866; EC 3.1.3.48]
* CDC25C (126027034): M-phase inducer phosphatase 3 isoform X1 [K05867; EC 3.1.3.48]
* HDAC2 (126005879): histone deacetylase 2 [K06067; EC 3.5.1.98]
* HDAC1 (126011107): histone deacetylase 1 isoform X1 [K06067; EC 3.5.1.98]
* TNXB (125996232): LOW QUALITY PROTEIN: tenascin-X [K06252]
* TNC (126009681): tenascin [K06252]
* TNR (126013352): tenascin-R isoform X1 [K06252]
* TNN (126014279): tenascin-N [K06252]
* CD44 (126017620): CD44 antigen [K06256]
* SHC1 (126020709): SHC-transforming protein 1 isoform X1 [K06279]
* ITGA5 (126022672): integrin alpha-5 [K06484]
* ITGB3 (126020271): integrin beta-3 [K06493]
* ABL1 (126009522): tyrosine-protein kinase ABL1 isoform X1 [K06619; EC 2.7.10.2]
* E2F3 (125996177): transcription factor E2F3 [K06620]
* CDKN1B (126022439): cyclin-dependent kinase inhibitor 1B [K06624]
* CDKN1A (125996497): cyclin-dependent kinase inhibitor 1 [K06625]
* CCNE2 (126008735): G1/S-specific cyclin-E2 [K06626]
* 126015667: G1/S-specific cyclin-E1-like [K06626]
* CCNE1 (126028468): G1/S-specific cyclin-E1 [K06626]
* 125999459: LOW QUALITY PROTEIN: E3 ubiquitin-protein ligase Mdm2-like [K06643; EC 2.3.2.27]
* MDM2 (126021915): E3 ubiquitin-protein ligase Mdm2 isoform X1 [K06643; EC 2.3.2.27]
* CDC25A (126014058): M-phase inducer phosphatase 1 isoform X1 [K06645; EC 3.1.3.48]
* IRS2 (126015552): insulin receptor substrate 2 [K07187]
* MTOR (126011494): serine/threonine-protein kinase mTOR [K07203; EC 2.7.11.1]
* RPTOR (126012995): regulatory-associated protein of mTOR isoform X1 [K07204]
* IKBKB (126006407): inhibitor of nuclear factor kappa-B kinase subunit beta isoform X1 [K07209; EC 2.7.11.10]
* 126024319: cytochrome P450 1B1 [K07410; EC 1.14.14.1]
* 126019143: 1,25-dihydroxyvitamin D(3) 24-hydroxylase, mitochondrial isoform X1 [K07436; EC 1.14.15.16]
* VIM (126014476): vimentin [K07606]
* KRAS (126022823): GTPase KRas isoform X1 [K07827]
* NRAS (125997372): GTPase NRas [K07828]
* MMP16 (126020867): matrix metalloproteinase-16 (membrane-inserted) [K07996; EC 3.4.24.-]
* EZR (125996409): ezrin isoform X1 [K08007]
* DDIT4 (126030939): DNA-damage-inducible transcript 4 [K08270]
* ST14 (126015751): suppressor of tumorigenicity 14 protein [K08670; EC 3.4.21.109]
* HMGA2 (126022180): high mobility group protein HMGI-C [K09283]
* HOXD10 (126009096): homrobox protein Hox-D10 [K09295]
* ZEB1 (126013938): zinc finger E-box-binding homeobox 1 [K09299]
* E2F2 (126011154): transcription factor E2F2 [K09389]
* RASSF1 (126014079): ras association domain-containing protein 1 isoform X1 [K09850]
* MDM4 (126004235): protein Mdm4 [K10127]
* 126008711: protein Mdm4 [K10127]
* SERPINB5 (126020604): serpin B5 [K10139]
* CCNG1 (126010967): cyclin-G1 [K10145]
* TP63 (126012138): tumor protein p63 [K10149]
* CCND2 (126006674): G1/S-specific cyclin-D2 [K10151]
* TPM1 (126008773): tropomyosin alpha-1 chain isoform X1 [K10373]
* UBE2I (126001150): SUMO-conjugating enzyme UBC9 [K10577]
* 126001194: ubiquitin-conjugating enzyme E2 I [K10577]
* BRCA1 (126000905): breast cancer type 1 susceptibility protein [K10605; EC 2.3.2.27]
* HDAC5 (126016403): histone deacetylase 5 isoform X1 [K11406; EC 3.5.1.98]
* HDAC4 (126020934): histone deacetylase 4 isoform X1 [K11406; EC 3.5.1.98]
* SIRT1 (125995006): NAD-dependent protein deacetylase sirtuin-1 [K11411; EC 2.3.1.286]
* EZH2 (126003266): histone-lysine N-methyltransferase EZH2 [K11430; EC 2.1.1.356]
* 126003373: histone-lysine N-methyltransferase EZH2-like [K11430; EC 2.1.1.356]
* BMI1 (126014485): polycomb complex protein BMI-1 [K11459]
* DICER1 (126003525): LOW QUALITY PROTEIN: endoribonuclease Dicer [K11592; EC 3.1.26.-]
* PTGS2 (126013403): prostaglandin G/H synthase 2 isoform X1 [K11987; EC 1.14.99.1]
* TRIM71 (125998125): E3 ubiquitin-protein ligase TRIM71 [K12035; EC 2.3.2.27]
* MARCKS (126005888): myristoylated alanine-rich C-kinase substrate [K12561]
* HNRNPK (126004192): heterogeneous nuclear ribonucleoprotein K [K12886]
* TGFB2 (126003348): transforming growth factor beta-2 proprotein isoform X1 [K13376]
* SLC7A1 (126016322): solute carrier family 7 (cationic amino acid transporter), member 1 [K13863]
* BAK1 (125996343): bcl-2 homologous antagonist/killer [K14021]
* SLC45A3 (126004533): solute carrier family 45 member 3 [K15379]
* IRS1 (126001122): insulin receptor substrate 1 [K16172]
* BCL2L11 (126023999): bcl-2-like protein 11 [K16341]
* THBS1 (126024782): thrombospondin-1 [K16857]
* PDCD4 (126033596): programmed cell death protein 4 [K16865]
* TIMP3 (126022269): metalloproteinase inhibitor 3 [K16866]
* SPRY2 (126016179): protein sprouty homolog 2 [K17383]
* PDGFB (126006376): platelet-derived growth factor subunit B [K17386]
* KIF23 (126014454): kinesin-like protein KIF23 [K17387]
* 126020242: kinesin-like protein KIF23 [K17387]
* CDCA5 (126018778): sororin [K17390]
* IGF2BP1 (126017614): insulin-like growth factor 2 mRNA-binding protein 1 [K17391]
* 126008682: DNA (cytosine-5)-methyltransferase 3A-like [K17398; EC 2.1.1.37]
* DNMT3A (126024281): DNA (cytosine-5)-methyltransferase 3A [K17398; EC 2.1.1.37]
* ZFPM2 (126009429): zinc finger protein ZFPM2 [K17442]
* SHC4 (126020007): SHC-transforming protein 4 [K17449]
* E2F1 (126017556): transcription factor E2F1 [K17454]
* BMF (126024760): Bcl-2-modifying factor [K17460]
* RECK (126006858): reversion-inducing-cysteine-rich protein with kazal motifs [K17461]
* PRKCE (126023927): protein kinase C epsilon type isoform X1 [K18050; EC 2.7.11.13]
* PRKCB (126030861): protein kinase C beta type isoform X1 [K19662; EC 2.7.11.13]
* PRKCG (126027978): protein kinase C gamma type [K19663; EC 2.7.11.13]
* NOTCH2 (125997532): Notch 2 [K20994]
* NOTCH3 (126030236): Notch 3 [K20995]
* NOTCH4 (125995676): Notch 4 [K20996]
* FSCN1 (126030513): fascin [K23551]
* ZEB2 (126009198): zinc finger homeobox protein 2 [K23560]
* SOX4 (125996171): transcription factor SOX4 (SOX group C) [K23581]
* FOXP1 (126013672): forkhead box protein P1 [K23582]
